Clusters of the STRING functional association network
Organism: Fusarium kuroshium

Flavin monooxygenase-like, and Epoxide metabolic process: CDV36_016633 (AB hydrolase-1 domain-containing protein); CDV36_016618 (Uncharacterized protein); CDV36_016497 (AB hydrolase-1 domain-containing protein); CDV36_015520 (Uncharacterized protein); CDV36_015235 (AB hydrolase-1 domain-containing protein); CDV36_014925 (Uncharacterized protein); CDV36_014938 (Uncharacterized protein); CDV36_014501 (Uncharacterized protein); CDV36_013299 (Uncharacterized protein); CDV36_012634 (Uncharacterized protein); CDV36_012484 (Uncharacterized protein); CDV36_012444 (Uncharacterized protein); CDV36_012889 (Zn(2)-C6 fungal-type domain-containing protein); CDV36_011081 (Uncharacterized protein); CDV36_010745 (Uncharacterized protein); CDV36_009838 (Uncharacterized protein); CDV36_009536 (AB hydrolase-1 domain-containing protein); CDV36_009476 (Uncharacterized protein); CDV36_008115 (Abhydrolase_3 domain-containing protein); CDV36_008116 (Uncharacterized protein); CDV36_007342 (Uncharacterized protein); CDV36_007178 (Pyr_redox_2 domain-containing protein); CDV36_006837 (Uncharacterized protein); CDV36_006742 (Uncharacterized protein); CDV36_005612 (Uncharacterized protein); CDV36_005308 (AB hydrolase-1 domain-containing protein); CDV36_005250 (AB hydrolase-1 domain-containing protein); CDV36_004876 (EHN domain-containing protein); CDV36_004602 (AB hydrolase-1 domain-containing protein); CDV36_003932 (Uncharacterized protein); CDV36_003772 (Uncharacterized protein); CDV36_003516 (Uncharacterized protein); CDV36_003475 (Uncharacterized protein); CDV36_003525 (AB hydrolase-1 domain-containing protein); CDV36_002900 (Uncharacterized protein); CDV36_002624 (Hydrolase_4 domain-containing protein); CDV36_002802 (AB hydrolase-1 domain-containing protein); CDV36_002576 (Uncharacterized protein); CDV36_001883 (Uncharacterized protein); CDV36_001670 (Uncharacterized protein); CDV36_001157 (Uncharacterized protein); CDV36_001158 (Lactamase_B domain-containing protein); CDV36_001150 (Uncharacterized protein); CDV36_001161 (Uncharacterized protein); CDV36_000575 (AB hydrolase-1 domain-containing protein); CDV36_000578 (Pyr_redox_2 domain-containing protein); CDV36_000069 (Uncharacterized protein); CDV36_000395 (Uncharacterized protein); CDV36_000261 (Uncharacterized protein)
Flavin monooxygenase-like, and Biosynthesis of maresins: CDV36_016633 (AB hydrolase-1 domain-containing protein); CDV36_016618 (Uncharacterized protein); CDV36_016497 (AB hydrolase-1 domain-containing protein); CDV36_015235 (AB hydrolase-1 domain-containing protein); CDV36_014925 (Uncharacterized protein); CDV36_014938 (Uncharacterized protein); CDV36_014501 (Uncharacterized protein); CDV36_012484 (Uncharacterized protein); CDV36_012444 (Uncharacterized protein); CDV36_012889 (Zn(2)-C6 fungal-type domain-containing protein); CDV36_010745 (Uncharacterized protein); CDV36_009838 (Uncharacterized protein); CDV36_009536 (AB hydrolase-1 domain-containing protein); CDV36_009476 (Uncharacterized protein); CDV36_008115 (Abhydrolase_3 domain-containing protein); CDV36_008116 (Uncharacterized protein); CDV36_007178 (Pyr_redox_2 domain-containing protein); CDV36_006837 (Uncharacterized protein); CDV36_006742 (Uncharacterized protein); CDV36_005612 (Uncharacterized protein); CDV36_005308 (AB hydrolase-1 domain-containing protein); CDV36_005250 (AB hydrolase-1 domain-containing protein); CDV36_004876 (EHN domain-containing protein); CDV36_004602 (AB hydrolase-1 domain-containing protein); CDV36_003932 (Uncharacterized protein); CDV36_003772 (Uncharacterized protein); CDV36_003516 (Uncharacterized protein); CDV36_003475 (Uncharacterized protein); CDV36_003525 (AB hydrolase-1 domain-containing protein); CDV36_002900 (Uncharacterized protein); CDV36_002624 (Hydrolase_4 domain-containing protein); CDV36_002576 (Uncharacterized protein); CDV36_001883 (Uncharacterized protein); CDV36_001157 (Uncharacterized protein); CDV36_001150 (Uncharacterized protein); CDV36_001161 (Uncharacterized protein); CDV36_000575 (AB hydrolase-1 domain-containing protein); CDV36_000395 (Uncharacterized protein); CDV36_000261 (Uncharacterized protein)
Flavin monooxygenase-like, and Biosynthesis of maresins: CDV36_016633 (AB hydrolase-1 domain-containing protein); CDV36_016618 (Uncharacterized protein); CDV36_016497 (AB hydrolase-1 domain-containing protein); CDV36_015235 (AB hydrolase-1 domain-containing protein); CDV36_014925 (Uncharacterized protein); CDV36_014938 (Uncharacterized protein); CDV36_014501 (Uncharacterized protein); CDV36_012484 (Uncharacterized protein); CDV36_012444 (Uncharacterized protein); CDV36_010745 (Uncharacterized protein); CDV36_009838 (Uncharacterized protein); CDV36_009536 (AB hydrolase-1 domain-containing protein); CDV36_009476 (Uncharacterized protein); CDV36_008115 (Abhydrolase_3 domain-containing protein); CDV36_008116 (Uncharacterized protein); CDV36_007178 (Pyr_redox_2 domain-containing protein); CDV36_006837 (Uncharacterized protein); CDV36_005612 (Uncharacterized protein); CDV36_005308 (AB hydrolase-1 domain-containing protein); CDV36_004876 (EHN domain-containing protein); CDV36_004602 (AB hydrolase-1 domain-containing protein); CDV36_003932 (Uncharacterized protein); CDV36_003772 (Uncharacterized protein); CDV36_003516 (Uncharacterized protein); CDV36_003475 (Uncharacterized protein); CDV36_003525 (AB hydrolase-1 domain-containing protein); CDV36_002900 (Uncharacterized protein); CDV36_002624 (Hydrolase_4 domain-containing protein); CDV36_002576 (Uncharacterized protein); CDV36_001883 (Uncharacterized protein); CDV36_001157 (Uncharacterized protein); CDV36_001150 (Uncharacterized protein); CDV36_000575 (AB hydrolase-1 domain-containing protein); CDV36_000261 (Uncharacterized protein)
Flavin monooxygenase-like, and Biosynthesis of maresins: CDV36_016618 (Uncharacterized protein); CDV36_016497 (AB hydrolase-1 domain-containing protein); CDV36_015235 (AB hydrolase-1 domain-containing protein); CDV36_014925 (Uncharacterized protein); CDV36_014938 (Uncharacterized protein); CDV36_014501 (Uncharacterized protein); CDV36_012484 (Uncharacterized protein); CDV36_010745 (Uncharacterized protein); CDV36_009536 (AB hydrolase-1 domain-containing protein); CDV36_009476 (Uncharacterized protein); CDV36_008115 (Abhydrolase_3 domain-containing protein); CDV36_008116 (Uncharacterized protein); CDV36_007178 (Pyr_redox_2 domain-containing protein); CDV36_006837 (Uncharacterized protein); CDV36_005612 (Uncharacterized protein); CDV36_005308 (AB hydrolase-1 domain-containing protein); CDV36_004876 (EHN domain-containing protein); CDV36_004602 (AB hydrolase-1 domain-containing protein); CDV36_003932 (Uncharacterized protein); CDV36_003516 (Uncharacterized protein); CDV36_003475 (Uncharacterized protein); CDV36_003525 (AB hydrolase-1 domain-containing protein); CDV36_002624 (Hydrolase_4 domain-containing protein); CDV36_002576 (Uncharacterized protein); CDV36_001883 (Uncharacterized protein); CDV36_001157 (Uncharacterized protein); CDV36_001150 (Uncharacterized protein); CDV36_000575 (AB hydrolase-1 domain-containing protein); CDV36_000261 (Uncharacterized protein)
Flavin monooxygenase-like, and Biosynthesis of maresins: CDV36_016618 (Uncharacterized protein); CDV36_016497 (AB hydrolase-1 domain-containing protein); CDV36_015235 (AB hydrolase-1 domain-containing protein); CDV36_014925 (Uncharacterized protein); CDV36_014501 (Uncharacterized protein); CDV36_012484 (Uncharacterized protein); CDV36_010745 (Uncharacterized protein); CDV36_009536 (AB hydrolase-1 domain-containing protein); CDV36_009476 (Uncharacterized protein); CDV36_008116 (Uncharacterized protein); CDV36_007178 (Pyr_redox_2 domain-containing protein); CDV36_005612 (Uncharacterized protein); CDV36_005308 (AB hydrolase-1 domain-containing protein); CDV36_004602 (AB hydrolase-1 domain-containing protein); CDV36_003932 (Uncharacterized protein); CDV36_003516 (Uncharacterized protein); CDV36_003475 (Uncharacterized protein); CDV36_003525 (AB hydrolase-1 domain-containing protein); CDV36_002624 (Hydrolase_4 domain-containing protein); CDV36_002576 (Uncharacterized protein); CDV36_001883 (Uncharacterized protein); CDV36_001150 (Uncharacterized protein); CDV36_000575 (AB hydrolase-1 domain-containing protein); CDV36_000261 (Uncharacterized protein)
Biosynthesis of maresins, and Flavin monooxygenase-like: CDV36_016618 (Uncharacterized protein); CDV36_016497 (AB hydrolase-1 domain-containing protein); CDV36_015235 (AB hydrolase-1 domain-containing protein); CDV36_014501 (Uncharacterized protein); CDV36_012484 (Uncharacterized protein); CDV36_010745 (Uncharacterized protein); CDV36_009536 (AB hydrolase-1 domain-containing protein); CDV36_008116 (Uncharacterized protein); CDV36_007178 (Pyr_redox_2 domain-containing protein); CDV36_005612 (Uncharacterized protein); CDV36_005308 (AB hydrolase-1 domain-containing protein); CDV36_004602 (AB hydrolase-1 domain-containing protein); CDV36_003932 (Uncharacterized protein); CDV36_003516 (Uncharacterized protein); CDV36_003525 (AB hydrolase-1 domain-containing protein); CDV36_002576 (Uncharacterized protein); CDV36_001883 (Uncharacterized protein); CDV36_001150 (Uncharacterized protein); CDV36_000261 (Uncharacterized protein)
Biosynthesis of maresins, and Ether biosynthetic process: CDV36_016618 (Uncharacterized protein); CDV36_016497 (AB hydrolase-1 domain-containing protein); CDV36_015235 (AB hydrolase-1 domain-containing protein); CDV36_008116 (Uncharacterized protein); CDV36_007178 (Pyr_redox_2 domain-containing protein); CDV36_005612 (Uncharacterized protein); CDV36_005308 (AB hydrolase-1 domain-containing protein); CDV36_002576 (Uncharacterized protein); CDV36_001883 (Uncharacterized protein); CDV36_000261 (Uncharacterized protein)
Pyridine nucleotide-disulphide oxidoreductase, and Biosynthesis of maresins: CDV36_016618 (Uncharacterized protein); CDV36_016497 (AB hydrolase-1 domain-containing protein); CDV36_008116 (Uncharacterized protein); CDV36_005612 (Uncharacterized protein); CDV36_001883 (Uncharacterized protein)
Mixed, incl. Pyridine nucleotide-disulphide oxidoreductase, and Arachidonate production from DAG: CDV36_014501 (Uncharacterized protein); CDV36_010745 (Uncharacterized protein); CDV36_009536 (AB hydrolase-1 domain-containing protein); CDV36_004602 (AB hydrolase-1 domain-containing protein); CDV36_003932 (Uncharacterized protein); CDV36_001150 (Uncharacterized protein)
Ether biosynthetic process, and Epoxide hydrolase: CDV36_014938 (Uncharacterized protein); CDV36_008115 (Abhydrolase_3 domain-containing protein); CDV36_006837 (Uncharacterized protein); CDV36_004876 (EHN domain-containing protein); CDV36_001157 (Uncharacterized protein)
Flavin monooxygenase-like, and Epoxide hydrolase-like: CDV36_012889 (Zn(2)-C6 fungal-type domain-containing protein); CDV36_006742 (Uncharacterized protein); CDV36_005250 (AB hydrolase-1 domain-containing protein); CDV36_001161 (Uncharacterized protein); CDV36_000395 (Uncharacterized protein)
Rpd3L complex, and Sds3-like: CDV36_014660 (Uncharacterized protein); CDV36_013680 (Uncharacterized protein); CDV36_013129 (PHD domain-containing protein); CDV36_010704 (ING domain-containing protein); CDV36_005899 (RXT2_N domain-containing protein); CDV36_004824 (Uncharacterized protein)
Peptidase G1, and Flavin-binding monooxygenase-like: CDV36_015520 (Uncharacterized protein); CDV36_012634 (Uncharacterized protein); CDV36_007342 (Uncharacterized protein); CDV36_001670 (Uncharacterized protein); CDV36_000578 (Pyr_redox_2 domain-containing protein); CDV36_000069 (Uncharacterized protein)
3-hydroxyisobutyrate dehydrogenase-related, conserved site, and Biosynthesis of maresins: CDV36_016654 (AB hydrolase-1 domain-containing protein); CDV36_011895 (Uncharacterized protein); CDV36_009978 (Uncharacterized protein); CDV36_009777 (AB hydrolase-1 domain-containing protein); CDV36_001567 (Uncharacterized protein)
Mixed, incl. Cis-stilbene-oxide hydrolase activity, and N,N-dimethylaniline monooxygenase activity: CDV36_014487 (Uncharacterized protein); CDV36_014506 (Uncharacterized protein); CDV36_014105 (EHN domain-containing protein); CDV36_013878 (Uncharacterized protein); CDV36_013379 (Uncharacterized protein); CDV36_012871 (Uncharacterized protein); CDV36_012594 (Uncharacterized protein); CDV36_012061 (Uncharacterized protein); CDV36_011883 (Uncharacterized protein); CDV36_011888 (Uncharacterized protein); CDV36_011635 (Zn(2)-C6 fungal-type domain-containing protein); CDV36_011634 (Uncharacterized protein); CDV36_010976 (Uncharacterized protein); CDV36_010945 (EHN domain-containing protein); CDV36_010934 (HET domain-containing protein); CDV36_010941 (Zn(2)-C6 fungal-type domain-containing protein); CDV36_010547 (Uncharacterized protein); CDV36_009995 (Uncharacterized protein); CDV36_009808 (Uncharacterized protein); CDV36_009644 (Zn(2)-C6 fungal-type domain-containing protein); CDV36_008845 (AB hydrolase-1 domain-containing protein); CDV36_008673 (AB hydrolase-1 domain-containing protein); CDV36_008505 (Uncharacterized protein); CDV36_007910 (EHN domain-containing protein); CDV36_007840 (EHN domain-containing protein); CDV36_007615 (Uncharacterized protein); CDV36_007446 (AB hydrolase-1 domain-containing protein); CDV36_007343 (Zn(2)-C6 fungal-type domain-containing protein); CDV36_007229 (Zn(2)-C6 fungal-type domain-containing protein); CDV36_007186 (Uncharacterized protein); CDV36_006850 (Uncharacterized protein); CDV36_005927 (Zn(2)-C6 fungal-type domain-containing protein); CDV36_005729 (AB hydrolase-1 domain-containing protein); CDV36_005611 (EHN domain-containing protein); CDV36_005274 (Uncharacterized protein); CDV36_004918 (Uncharacterized protein); CDV36_004708 (Zn(2)-C6 fungal-type domain-containing protein); CDV36_004042 (MBOAT_2 domain-containing protein); CDV36_003346 (Uncharacterized protein); CDV36_002908 (EHN domain-containing protein); CDV36_002524 (EHN domain-containing protein); CDV36_002505 (APH domain-containing protein); CDV36_002891 (Uncharacterized protein); CDV36_002460 (Uncharacterized protein); CDV36_002511 (AB hydrolase-1 domain-containing protein); CDV36_001782 (HET domain-containing protein); CDV36_000939 (Uncharacterized protein); CDV36_000935 (Uncharacterized protein); CDV36_000502 (EHN domain-containing protein); CDV36_000506 (Uncharacterized protein); CDV36_000160 (Uncharacterized protein)
Mixed, incl. Cis-stilbene-oxide hydrolase activity, and Flavin monooxygenase FMO: CDV36_014487 (Uncharacterized protein); CDV36_014506 (Uncharacterized protein); CDV36_014105 (EHN domain-containing protein); CDV36_013878 (Uncharacterized protein); CDV36_013379 (Uncharacterized protein); CDV36_012871 (Uncharacterized protein); CDV36_012594 (Uncharacterized protein); CDV36_012061 (Uncharacterized protein); CDV36_011883 (Uncharacterized protein); CDV36_011635 (Zn(2)-C6 fungal-type domain-containing protein); CDV36_011634 (Uncharacterized protein); CDV36_010976 (Uncharacterized protein); CDV36_010945 (EHN domain-containing protein); CDV36_010934 (HET domain-containing protein); CDV36_010941 (Zn(2)-C6 fungal-type domain-containing protein); CDV36_010547 (Uncharacterized protein); CDV36_009995 (Uncharacterized protein); CDV36_009808 (Uncharacterized protein); CDV36_009644 (Zn(2)-C6 fungal-type domain-containing protein); CDV36_008845 (AB hydrolase-1 domain-containing protein); CDV36_008673 (AB hydrolase-1 domain-containing protein); CDV36_007910 (EHN domain-containing protein); CDV36_007840 (EHN domain-containing protein); CDV36_007615 (Uncharacterized protein); CDV36_007343 (Zn(2)-C6 fungal-type domain-containing protein); CDV36_007229 (Zn(2)-C6 fungal-type domain-containing protein); CDV36_007186 (Uncharacterized protein); CDV36_006850 (Uncharacterized protein); CDV36_005927 (Zn(2)-C6 fungal-type domain-containing protein); CDV36_005729 (AB hydrolase-1 domain-containing protein); CDV36_005611 (EHN domain-containing protein); CDV36_005274 (Uncharacterized protein); CDV36_004708 (Zn(2)-C6 fungal-type domain-containing protein); CDV36_004042 (MBOAT_2 domain-containing protein); CDV36_003346 (Uncharacterized protein); CDV36_002908 (EHN domain-containing protein); CDV36_002524 (EHN domain-containing protein); CDV36_002891 (Uncharacterized protein); CDV36_002460 (Uncharacterized protein); CDV36_001782 (HET domain-containing protein); CDV36_000939 (Uncharacterized protein); CDV36_000935 (Uncharacterized protein); CDV36_000502 (EHN domain-containing protein); CDV36_000506 (Uncharacterized protein); CDV36_000160 (Uncharacterized protein)
Cis-stilbene-oxide hydrolase activity, and Flavin monooxygenase FMO: CDV36_014487 (Uncharacterized protein); CDV36_014105 (EHN domain-containing protein); CDV36_013379 (Uncharacterized protein); CDV36_012871 (Uncharacterized protein); CDV36_012594 (Uncharacterized protein); CDV36_012061 (Uncharacterized protein); CDV36_011883 (Uncharacterized protein); CDV36_011635 (Zn(2)-C6 fungal-type domain-containing protein); CDV36_011634 (Uncharacterized protein); CDV36_010976 (Uncharacterized protein); CDV36_010945 (EHN domain-containing protein); CDV36_010934 (HET domain-containing protein); CDV36_010941 (Zn(2)-C6 fungal-type domain-containing protein); CDV36_010547 (Uncharacterized protein); CDV36_009995 (Uncharacterized protein); CDV36_009808 (Uncharacterized protein); CDV36_009644 (Zn(2)-C6 fungal-type domain-containing protein); CDV36_008845 (AB hydrolase-1 domain-containing protein); CDV36_008673 (AB hydrolase-1 domain-containing protein); CDV36_007910 (EHN domain-containing protein); CDV36_007840 (EHN domain-containing protein); CDV36_007615 (Uncharacterized protein); CDV36_007343 (Zn(2)-C6 fungal-type domain-containing protein); CDV36_007186 (Uncharacterized protein); CDV36_006850 (Uncharacterized protein); CDV36_005729 (AB hydrolase-1 domain-containing protein); CDV36_005611 (EHN domain-containing protein); CDV36_005274 (Uncharacterized protein); CDV36_004708 (Zn(2)-C6 fungal-type domain-containing protein); CDV36_003346 (Uncharacterized protein); CDV36_002908 (EHN domain-containing protein); CDV36_002524 (EHN domain-containing protein); CDV36_002891 (Uncharacterized protein); CDV36_001782 (HET domain-containing protein); CDV36_000939 (Uncharacterized protein); CDV36_000935 (Uncharacterized protein); CDV36_000502 (EHN domain-containing protein); CDV36_000506 (Uncharacterized protein); CDV36_000160 (Uncharacterized protein)
Mixed, incl. Epoxide hydrolase, and Flavin-binding monooxygenase-like: CDV36_014487 (Uncharacterized protein); CDV36_014105 (EHN domain-containing protein); CDV36_012871 (Uncharacterized protein); CDV36_012594 (Uncharacterized protein); CDV36_012061 (Uncharacterized protein); CDV36_011635 (Zn(2)-C6 fungal-type domain-containing protein); CDV36_011634 (Uncharacterized protein); CDV36_010976 (Uncharacterized protein); CDV36_010945 (EHN domain-containing protein); CDV36_010934 (HET domain-containing protein); CDV36_010547 (Uncharacterized protein); CDV36_009995 (Uncharacterized protein); CDV36_009808 (Uncharacterized protein); CDV36_008845 (AB hydrolase-1 domain-containing protein); CDV36_008673 (AB hydrolase-1 domain-containing protein); CDV36_007910 (EHN domain-containing protein); CDV36_007840 (EHN domain-containing protein); CDV36_007343 (Zn(2)-C6 fungal-type domain-containing protein); CDV36_007186 (Uncharacterized protein); CDV36_006850 (Uncharacterized protein); CDV36_005729 (AB hydrolase-1 domain-containing protein); CDV36_005611 (EHN domain-containing protein); CDV36_005274 (Uncharacterized protein); CDV36_003346 (Uncharacterized protein); CDV36_002908 (EHN domain-containing protein); CDV36_002524 (EHN domain-containing protein); CDV36_002891 (Uncharacterized protein); CDV36_001782 (HET domain-containing protein); CDV36_000939 (Uncharacterized protein); CDV36_000502 (EHN domain-containing protein); CDV36_000160 (Uncharacterized protein)
Epoxide hydrolase, and Flavin-binding monooxygenase-like: CDV36_014487 (Uncharacterized protein); CDV36_014105 (EHN domain-containing protein); CDV36_012061 (Uncharacterized protein); CDV36_010945 (EHN domain-containing protein); CDV36_010547 (Uncharacterized protein); CDV36_009995 (Uncharacterized protein); CDV36_007910 (EHN domain-containing protein); CDV36_007840 (EHN domain-containing protein); CDV36_005611 (EHN domain-containing protein); CDV36_005274 (Uncharacterized protein); CDV36_003346 (Uncharacterized protein); CDV36_002908 (EHN domain-containing protein); CDV36_002891 (Uncharacterized protein); CDV36_000939 (Uncharacterized protein); CDV36_000502 (EHN domain-containing protein); CDV36_000160 (Uncharacterized protein)
Epoxide hydrolase, and Flavin-binding monooxygenase-like: CDV36_014487 (Uncharacterized protein); CDV36_014105 (EHN domain-containing protein); CDV36_012061 (Uncharacterized protein); CDV36_010945 (EHN domain-containing protein); CDV36_010547 (Uncharacterized protein); CDV36_007910 (EHN domain-containing protein); CDV36_005611 (EHN domain-containing protein); CDV36_005274 (Uncharacterized protein); CDV36_003346 (Uncharacterized protein); CDV36_000502 (EHN domain-containing protein); CDV36_000160 (Uncharacterized protein)
FAD-NAD(P)-binding, and Epoxide hydrolase: CDV36_014487 (Uncharacterized protein); CDV36_007910 (EHN domain-containing protein); CDV36_005274 (Uncharacterized protein); CDV36_003346 (Uncharacterized protein); CDV36_000502 (EHN domain-containing protein)
Mixed, incl. Protein of unknown function DUF4419, and Biosynthesis of maresins: CDV36_012594 (Uncharacterized protein); CDV36_010976 (Uncharacterized protein); CDV36_010934 (HET domain-containing protein); CDV36_009808 (Uncharacterized protein); CDV36_008845 (AB hydrolase-1 domain-containing protein); CDV36_008673 (AB hydrolase-1 domain-containing protein); CDV36_007186 (Uncharacterized protein); CDV36_001782 (HET domain-containing protein)
Mixed, incl. Nuclear Receptor transcription pathway, and IgE binding: CDV36_016529 (F-box domain-containing protein); CDV36_015574 (ANK_REP_REGION domain-containing protein); CDV36_013928 (Uncharacterized protein); CDV36_013389 (HTH myb-type domain-containing protein); CDV36_013296 (Uncharacterized protein); CDV36_012531 (Uncharacterized protein); CDV36_012110 (Uncharacterized protein); CDV36_011108 (Uncharacterized protein); CDV36_009746 (Uncharacterized protein); CDV36_009242 (Methyltransf_25 domain-containing protein); CDV36_009082 (Protein arginine N-methyltransferase 1); CDV36_006595 (PAS domain-containing protein); CDV36_006516 (Uncharacterized protein); CDV36_005962 (Uncharacterized protein); CDV36_005936 (Glycosidase); CDV36_005608 (Glycosidase); CDV36_005356 (Uncharacterized protein); CDV36_004287 (Uncharacterized protein); CDV36_004192 (ATP-dependent RNA helicase DBP2); CDV36_003973 (GH16 domain-containing protein); CDV36_002254 (Uncharacterized protein); CDV36_001681 (Uncharacterized protein); CDV36_000671 (tRNA_int_endo domain-containing protein); CDV36_000849 (LysM domain-containing protein)
Mixed, incl. IgE binding, and Protein-arginine omega-N asymmetric methyltransferase activity: CDV36_016529 (F-box domain-containing protein); CDV36_015574 (ANK_REP_REGION domain-containing protein); CDV36_013928 (Uncharacterized protein); CDV36_013389 (HTH myb-type domain-containing protein); CDV36_013296 (Uncharacterized protein); CDV36_011108 (Uncharacterized protein); CDV36_009242 (Methyltransf_25 domain-containing protein); CDV36_009082 (Protein arginine N-methyltransferase 1); CDV36_005962 (Uncharacterized protein); CDV36_005936 (Glycosidase); CDV36_005608 (Glycosidase); CDV36_005356 (Uncharacterized protein); CDV36_004287 (Uncharacterized protein); CDV36_004192 (ATP-dependent RNA helicase DBP2); CDV36_003973 (GH16 domain-containing protein); CDV36_001681 (Uncharacterized protein); CDV36_000849 (LysM domain-containing protein)
Ubiquinol biosynthesis, and Beta-lactamase/transpeptidase-like: CDV36_016350 (FAD_binding_3 domain-containing protein); CDV36_016303 (FAD_binding_3 domain-containing protein); CDV36_015772 (Beta-lactamase domain-containing protein); CDV36_015567 (Uncharacterized protein); CDV36_015286 (FAD_binding_3 domain-containing protein); CDV36_014658 (ABC1 domain-containing protein); CDV36_014532 (FAD_binding_3 domain-containing protein); CDV36_014549 (Beta-lactamase domain-containing protein); CDV36_014513 (FAD_binding_3 domain-containing protein); CDV36_014468 (Epimerase domain-containing protein); CDV36_014088 (Uncharacterized protein); COQ4 (Ubiquinone biosynthesis protein COQ4, mitochondrial); CDV36_013866 (Uncharacterized protein); CDV36_013153 (Uncharacterized protein); CDV36_012955 (Beta-lactamase domain-containing protein); COQ3 (Ubiquinone biosynthesis O-methyltransferase, mitochondrial); CDV36_012240 (Uncharacterized protein); CDV36_012148 (FAD_binding_3 domain-containing protein); CDV36_012050 (FAD_binding_3 domain-containing protein); COQ7 (5-demethoxyubiquinone hydroxylase, mitochondrial); CDV36_011041 (Uncharacterized protein); CDV36_010908 (Uncharacterized protein); CDV36_010520 (AB hydrolase-1 domain-containing protein); COQ5 (2-methoxy-6-polyprenyl-1,4-benzoquinol methylase, mitochondrial); CDV36_009789 (Beta-lactamase domain-containing protein); CDV36_008968 (Uncharacterized protein); CDV36_008715 (Methyltransf_11 domain-containing protein); CDV36_008561 (ABC1 domain-containing protein); CDV36_008364 (Uncharacterized protein); CDV36_007849 (Beta-lactamase domain-containing protein); CDV36_007174 (Uncharacterized protein); CDV36_007029 (Uncharacterized protein); CDV36_007030 (Uncharacterized protein); CDV36_006021 (Uncharacterized protein); CDV36_005810 (Uncharacterized protein); CDV36_004980 (FAD_binding_3 domain-containing protein); COQ6 (Ubiquinone biosynthesis monooxygenase COQ6, mitochondrial); CDV36_004562 (Uncharacterized protein); CDV36_004137 (Uncharacterized protein); CDV36_003844 (Uncharacterized protein); CDV36_003333 (FAD_binding_3 domain-containing protein); CDV36_002899 (Beta-lactamase domain-containing protein); CDV36_002805 (Methyltransf_11 domain-containing protein); CDV36_002764 (Uncharacterized protein); CDV36_002674 (Uncharacterized protein); CDV36_002434 (Uncharacterized protein); CDV36_002381 (Ubiquinone biosynthesis protein); CDV36_002329 (Uncharacterized protein); CDV36_002536 (Beta-lactamase domain-containing protein); CDV36_002108 (Uncharacterized protein); CDV36_001819 (Methyltransf_11 domain-containing protein); CDV36_001896 (Uncharacterized protein); CDV36_000954 (F-box domain-containing protein); CDV36_000906 (Uncharacterized protein); CDV36_000833 (Uncharacterized protein); CDV36_000677 (Uncharacterized protein); CDV36_000280 (Beta-lactamase domain-containing protein)
